A KEGG organism pathway
Organism: Bacillus zhangzhouensis (Prokaryotes > Bacteria > Bacilli > Bacillus)
Projected from a reference pathway through KEGG orthologs, so not all of it need apply to this organism.
Only part of this genome's gene assignments is listed here.

## Genes
- pnp (NF868_07380): polyribonucleotide nucleotidyltransferase [K00962; EC 2.7.7.8]
- dnaB (NF868_16820): replicative DNA helicase [K02314; EC 5.6.2.3]
- dnaG (NF868_10275): DNA primase [K02316; EC 2.7.7.101]
- polA (NF868_11940): DNA polymerase I [K02335; EC 2.7.7.7]
- dnaE (NF868_12010): DNA polymerase III subunit alpha [K02337; EC 2.7.7.7]
- dnaN (NF868_00010): DNA polymerase III subunit beta [K02338; EC 2.7.7.7]
- holA (NF868_10450): DNA polymerase III subunit delta [K02340; EC 2.7.7.7]
- holB (NF868_00225): DNA polymerase III subunit delta' [K02341; EC 2.7.7.7]
- dnaX (NF868_00140): DNA polymerase III subunit gamma/tau [K02343; EC 2.7.7.7]
- ssbA (NF868_16930): single-strand DNA-binding protein [K03111]
- NF868_02065: DNA topoisomerase III [K03169; EC 5.6.2.1]
- NF868_04725: SMC family ATPase [K03546]
- ruvB (NF868_10905): Holliday junction branch migration DNA helicase RuvB [K03551; EC 5.6.2.4]
- recA (NF868_07510): recombination protein RecA [K03553]
- recX (NF868_03545): regulatory protein [K03565]
- NF868_10770: ATP-dependent RecD-like DNA helicase [K03581; EC 3.1.11.5]
- recO (NF868_10305): DNA repair protein RecO (recombination protein O) [K03584]
- recF (NF868_00020): DNA replication and repair protein RecF [K03629]
- recN (NF868_09790): DNA repair protein RecN (Recombination protein N) [K03631]
- recQ (NF868_08310): DNA helicase RecQ [K03654; EC 5.6.2.4]
- NF868_09215: ATP-dependent DNA helicase [K03654; EC 5.6.2.4]
- recG (NF868_06955): ATP-dependent DNA helicase RecG [K03655; EC 5.6.2.4]
- pcrA (NF868_02900): DNA helicase PcrA [K03657; EC 5.6.2.4]
- NF868_05310: ATP-dependent helicase [K03657; EC 5.6.2.4]
- recU (NF868_08855): recombination protein U [K03700]
- NF868_07310: PolC-type DNA polymerase III [K03763; EC 2.7.7.7]
- priA (NF868_06875): primosomal protein N' [K04066; EC 5.6.2.4]
- recR (NF868_00150): recombination protein RecR [K06187]
- recJ (NF868_10845): single-stranded-DNA-specific exonuclease [K07462; EC 3.1.-.-]
- dnaI (NF868_11895): primosomal protein DnaI [K11144]
- addA (NF868_04715): helicase-exonuclease AddAB subunit AddA [K16898; EC 5.6.2.4, 3.1.-.-]
- addB (NF868_04710): helicase-exonuclease AddAB subunit AddB [K16899; EC 5.6.2.4, 3.1.-.-]

Name of this pathway: Homologous recombination - Bacillus zhangzhouensis
KEGG pathway bzh03440
Class: Genetic Information Processing > Replication and repair

Homologous recombination (HR) is essential for the accurate repair of DNA double-strand breaks (DSBs), potentially lethal lesions. HR takes place in the late S-G2 phase of the cell cycle and involves the generation of a single-stranded region of DNA, followed by strand invasion, formation of a Holliday junction, DNA synthesis using the intact strand as a template, branch migration and resolution. It is investigated that RecA/Rad51 family proteins play a central role. The breast cancer susceptibility protein Brca2 and the RecQ helicase BLM (Bloom syndrome mutated) are tumor suppressors that maintain genome integrity, at least in part, through HR.
